Organism: Paenilisteria rocourtiae. Proteins placed by automatic annotation (unreviewed entries).

Member: anhydro-N-acetylmuramic acid kinase (EC 2.7.1.170). Genes: anmK (DFP96_101541, A0A4R6ZSB9)
  1,6-anhydro-N-acetyl-beta-muramate + ATP + H2O = N-acetyl-D-muramate 6-phosphate + ADP + H(+) [RHEA:24952]

Pathway: 1,6-anhydro-N-acetylmuramate degradation (amino-sugar metabolism) in Paenilisteria rocourtiae.
